FoF1-type ATP synthase in Cellulomonas fimi ATCC 484

Genome GCF_000212695.1 (Actinomycetota); 8 of 12 orthologous groups present.

- AtpA, FoF1-type ATP synthase, alpha subunit (COG0056; EC 7.1.2.2): CELF_RS14135 (WP_013771951.1, 542 aa)
  ATP + H2O + 4 H(+)(in) = ADP + phosphate + 5 H(+)(out)
- AtpD, FoF1-type ATP synthase, beta subunit (COG0055; EC 7.1.2.2): CELF_RS14125 (WP_013771949.1, 493 aa)
  ATP + H2O + 4 H(+)(in) = ADP + phosphate + 5 H(+)(out)
- AtpG, FoF1-type ATP synthase, gamma subunit (COG0224; EC 7.1.2.2): CELF_RS14130 (WP_013771950.1, 299 aa)
  ATP + H2O + 4 H(+)(in) = ADP + phosphate + 5 H(+)(out)
- AtpH, FoF1-type ATP synthase, delta subunit (COG0712; EC 7.1.2.2): CELF_RS14140 (WP_013771952.1, 270 aa)
  ATP + H2O + 4 H(+)(in) = ADP + phosphate + 5 H(+)(out)
- AtpC, FoF1-type ATP synthase, epsilon subunit (COG0355; EC 7.1.2.2): CELF_RS14120 (WP_013771948.1, 97 aa)
  ATP + H2O + 4 H(+)(in) = ADP + phosphate + 5 H(+)(out)
- AtpB, FoF1-type ATP synthase, membrane subunit a (COG0356; EC 7.1.2.2): CELF_RS14155 (WP_013771955.1, 267 aa)
  ATP + H2O + 4 H(+)(in) = ADP + phosphate + 5 H(+)(out)
- AtpF, FoF1-type ATP synthase, membrane subunit b or b' (COG0711; EC 7.1.2.2): CELF_RS14145 (WP_013771953.1, 197 aa)
  ATP + H2O + 4 H(+)(in) = ADP + phosphate + 5 H(+)(out)
- AtpE, FoF1-type ATP synthase, membrane subunit c/Archaeal/vacuolar-type H+-ATPase, subunit K (COG0636; EC 7.1.2.2): CELF_RS14150 (WP_013771954.1, 83 aa)
  ATP + H2O + 4 H(+)(in) = ADP + phosphate + 5 H(+)(out)
Not found in this genome: AtpI (COG3312), AtpZ (COG5336), Atp1 (COG5756), AtpR (COG5757)
